Regulon: Sopen12g030940 targets
Species: Solanum pennellii
Database: PlantRegMap
Method: promoter scan with the factor's binding motif, no further support

Genes with the motif in their promoter (673):
Sopen00g001130 Sopen00g001440 Sopen00g001530 Sopen00g001600 Sopen00g001720 Sopen00g001820 Sopen00g002310 Sopen00g002640 Sopen00g002780 Sopen00g003530 Sopen00g003550 Sopen00g003840 Sopen00g003890 Sopen00g004390 Sopen00g004420 Sopen00g004520 Sopen00g005050 Sopen00g005110 Sopen00g005130 Sopen00g005340 Sopen00g005830 Sopen00g006030 Sopen00g006680 Sopen00g006760 Sopen00g011630
Sopen00g011770 Sopen00g014120 Sopen00g014350 Sopen00g014400 Sopen00g014410 Sopen00g014420 Sopen00g014430 Sopen01g002330 Sopen01g002710 Sopen01g002910 Sopen01g003080 Sopen01g003330 Sopen01g004450 Sopen01g004580 Sopen01g004990 Sopen01g005400 Sopen01g008200 Sopen01g009440 Sopen01g009870 Sopen01g010230 Sopen01g010320 Sopen01g010990 Sopen01g011070 Sopen01g012150 Sopen01g012670
Sopen01g016450 Sopen01g016840 Sopen01g017790 Sopen01g018430 Sopen01g020290 Sopen01g020630 Sopen01g020780 Sopen01g020860 Sopen01g022690 Sopen01g022780 Sopen01g023890 Sopen01g023900 Sopen01g024240 Sopen01g024470 Sopen01g024880 Sopen01g025910 Sopen01g026970 Sopen01g026990 Sopen01g028010 Sopen01g029080 Sopen01g029710 Sopen01g029720 Sopen01g030510 Sopen01g030630 Sopen01g031100
Sopen01g032240 Sopen01g032320 Sopen01g033520 Sopen01g035410 Sopen01g036200 Sopen01g036780 Sopen01g036850 Sopen01g037420 Sopen01g037520 Sopen01g038040 Sopen01g038390 Sopen01g038990 Sopen01g040130 Sopen01g041800 Sopen01g041850 Sopen01g043090 Sopen01g043240 Sopen01g045800 Sopen01g046050 Sopen01g047550 Sopen01g047560 Sopen01g047870 Sopen01g048660 Sopen01g048770 Sopen01g049470
Sopen01g050340 Sopen01g050900 Sopen01g051170 Sopen01g051180 Sopen01g051240 Sopen01g051710 Sopen01g052110 Sopen01g052170 Sopen01g054270 Sopen02g003180 Sopen02g004320 Sopen02g004690 Sopen02g004850 Sopen02g005190 Sopen02g005710 Sopen02g006120 Sopen02g006410 Sopen02g007000 Sopen02g007010 Sopen02g007200 Sopen02g007540 Sopen02g007690 Sopen02g008380 Sopen02g008390 Sopen02g008520
Sopen02g009540 Sopen02g010700 Sopen02g010720 Sopen02g012790 Sopen02g013890 Sopen02g015370 Sopen02g018540 Sopen02g020110 Sopen02g020250 Sopen02g021080 Sopen02g021240 Sopen02g022510 Sopen02g022520 Sopen02g022820 Sopen02g022990 Sopen02g023000 Sopen02g023820 Sopen02g024190 Sopen02g026080 Sopen02g026550 Sopen02g027450 Sopen02g027820 Sopen02g028030 Sopen02g028040 Sopen02g028640
Sopen02g028980 Sopen02g029150 Sopen02g029710 Sopen02g030180 Sopen02g030200 Sopen02g030910 Sopen02g031260 Sopen02g032690 Sopen02g033320 Sopen02g033960 Sopen02g034110 Sopen02g035340 Sopen02g035610 Sopen02g036400 Sopen02g037110 Sopen02g037840 Sopen02g038060 Sopen03g001330 Sopen03g003210 Sopen03g003240 Sopen03g003770 Sopen03g005050 Sopen03g005470 Sopen03g006850 Sopen03g007830
Sopen03g010000 Sopen03g010800 Sopen03g010840 Sopen03g011650 Sopen03g012150 Sopen03g013070 Sopen03g013080 Sopen03g013430 Sopen03g014310 Sopen03g015210 Sopen03g015220 Sopen03g015470 Sopen03g015480 Sopen03g015590 Sopen03g016250 Sopen03g016610 Sopen03g018790 Sopen03g019460 Sopen03g020070 Sopen03g020190 Sopen03g020490 Sopen03g020980 Sopen03g020990 Sopen03g022510 Sopen03g024200
Sopen03g025320 Sopen03g025860 Sopen03g027520 Sopen03g028140 Sopen03g028640 Sopen03g029700 Sopen03g030970 Sopen03g031180 Sopen03g031860 Sopen03g032920 Sopen03g033000 Sopen03g033230 Sopen03g033310 Sopen03g033390 Sopen03g033740 Sopen03g033850 Sopen03g034150 Sopen03g034370 Sopen03g034450 Sopen03g034640 Sopen03g034800 Sopen03g035320 Sopen03g035910 Sopen03g035940 Sopen03g036030
Sopen03g036680 Sopen03g036910 Sopen03g037440 Sopen03g038090 Sopen03g038180 Sopen03g038350 Sopen03g038680 Sopen03g038720 Sopen03g038840 Sopen03g038920 Sopen03g039630 Sopen03g039770 Sopen03g041030 Sopen04g001370 Sopen04g002500 Sopen04g003310 Sopen04g003700 Sopen04g005010 Sopen04g005470 Sopen04g007930 Sopen04g008140 Sopen04g008150 Sopen04g008770 Sopen04g009300 Sopen04g009400
Sopen04g010280 Sopen04g011420 Sopen04g012090 Sopen04g012190 Sopen04g013620 Sopen04g014740 Sopen04g014830 Sopen04g014920 Sopen04g015410 Sopen04g015550 Sopen04g016560 Sopen04g016580 Sopen04g016940 Sopen04g017740 Sopen04g017780 Sopen04g018010 Sopen04g018420 Sopen04g019880 Sopen04g020280 Sopen04g020860 Sopen04g022360 Sopen04g023350 Sopen04g024420 Sopen04g024790 Sopen04g026930
Sopen04g029140 Sopen04g029700 Sopen04g030110 Sopen04g031250 Sopen04g031450 Sopen04g031510 Sopen04g031520 Sopen04g031720 Sopen04g032250 Sopen04g032550 Sopen04g033610 Sopen04g034400 Sopen04g034410 Sopen04g036080 Sopen04g036450 Sopen05g003110 Sopen05g003810 Sopen05g004540 Sopen05g005240 Sopen05g006280 Sopen05g006760 Sopen05g006870 Sopen05g007040 Sopen05g008760 Sopen05g009170
Sopen05g009770 Sopen05g011770 Sopen05g011780 Sopen05g011820 Sopen05g012670 Sopen05g013390 Sopen05g013400 Sopen05g013460 Sopen05g013840 Sopen05g014240 Sopen05g014760 Sopen05g015380 Sopen05g015600 Sopen05g015890 Sopen05g016580 Sopen05g017320 Sopen05g018100 Sopen05g018500 Sopen05g019010 Sopen05g019760 Sopen05g021080 Sopen05g022110 Sopen05g023360 Sopen05g023630 Sopen05g023640
Sopen05g024020 Sopen05g025250 Sopen05g025410 Sopen05g025420 Sopen05g025530 Sopen05g028620 Sopen05g028630 Sopen05g029250 Sopen05g029440 Sopen05g030950 Sopen05g031010 Sopen05g031160 Sopen05g031440 Sopen05g031670 Sopen05g032070 Sopen05g032800 Sopen05g032950 Sopen05g034580 Sopen06g001360 Sopen06g004110 Sopen06g004260 Sopen06g005480 Sopen06g009240 Sopen06g009740 Sopen06g010040
Sopen06g010250 Sopen06g011820 Sopen06g011850 Sopen06g012270 Sopen06g012710 Sopen06g013180 Sopen06g013420 Sopen06g013860 Sopen06g014780 Sopen06g015850 Sopen06g016970 Sopen06g017970 Sopen06g018360 Sopen06g019050 Sopen06g019310 Sopen06g019330 Sopen06g020430 Sopen06g021420 Sopen06g023340 Sopen06g023690 Sopen06g025220 Sopen06g025410 Sopen06g026650 Sopen06g027060 Sopen06g027270
Sopen06g027500 Sopen06g028110 Sopen06g028370 Sopen06g029070 Sopen06g029120 Sopen06g029170 Sopen06g029420 Sopen06g029430 Sopen06g029860 Sopen06g030650 Sopen06g031000 Sopen06g031600 Sopen06g031660 Sopen06g031690 Sopen06g032180 Sopen06g032250 Sopen06g032400 Sopen06g032730 Sopen06g033810 Sopen06g035450 Sopen07g001350 Sopen07g001730 Sopen07g003150 Sopen07g005660 Sopen07g005780
Sopen07g005890 Sopen07g006500 Sopen07g006850 Sopen07g006870 Sopen07g007160 Sopen07g008480 Sopen07g009380 Sopen07g009450 Sopen07g009730 Sopen07g010080 Sopen07g010410 Sopen07g013060 Sopen07g013940 Sopen07g014710 Sopen07g016310 Sopen07g016350 Sopen07g016990 Sopen07g017210 Sopen07g018180 Sopen07g018500 Sopen07g018550 Sopen07g018680 Sopen07g019690 Sopen07g020410 Sopen07g020600
Sopen07g020830 Sopen07g021360 Sopen07g021460 Sopen07g021560 Sopen07g023460 Sopen07g023470 Sopen07g023900 Sopen07g023980 Sopen07g025280 Sopen07g027720 Sopen07g028830 Sopen07g029020 Sopen07g029550 Sopen07g029560 Sopen07g029850 Sopen07g030160 Sopen07g032410 Sopen07g032550 Sopen07g034280 Sopen07g034490 Sopen08g001650 Sopen08g001690 Sopen08g001830 Sopen08g002220 Sopen08g003110
Sopen08g006070 Sopen08g007290 Sopen08g007400 Sopen08g008110 Sopen08g008120 Sopen08g008240 Sopen08g008330 Sopen08g009490 Sopen08g009610 Sopen08g010280 Sopen08g011370 Sopen08g011650 Sopen08g015400 Sopen08g016950 Sopen08g018360 Sopen08g020090 Sopen08g020550 Sopen08g021280 Sopen08g021500 Sopen08g021530 Sopen08g022290 Sopen08g022820 Sopen08g023360 Sopen08g023820 Sopen08g023850
Sopen08g024560 Sopen08g024660 Sopen08g024890 Sopen08g025270 Sopen08g025280 Sopen08g025590 Sopen08g025940 Sopen08g028510 Sopen08g030660 Sopen08g030690 Sopen09g001020 Sopen09g002500 Sopen09g002670 Sopen09g003740 Sopen09g004520 Sopen09g004630 Sopen09g005140 Sopen09g005650 Sopen09g005840 Sopen09g006160 Sopen09g006500 Sopen09g006580 Sopen09g007700 Sopen09g008200 Sopen09g008410
Sopen09g008650 Sopen09g009550 Sopen09g010110 Sopen09g010640 Sopen09g011210 Sopen09g013550 Sopen09g013700 Sopen09g014690 Sopen09g015070 Sopen09g016050 Sopen09g016700 Sopen09g017450 Sopen09g019580 Sopen09g020980 Sopen09g022810 Sopen09g022900 Sopen09g025940 Sopen09g027440 Sopen09g029390 Sopen09g029730 Sopen09g030310 Sopen09g030650 Sopen09g030880 Sopen09g030890 Sopen09g033430
Sopen09g034050 Sopen09g034070 Sopen09g034990 Sopen09g036070 Sopen09g036500 Sopen10g001580 Sopen10g001670 Sopen10g002240 Sopen10g003620 Sopen10g004040 Sopen10g004130 Sopen10g005670 Sopen10g006660 Sopen10g006970 Sopen10g007070 Sopen10g007230 Sopen10g007570 Sopen10g007670 Sopen10g007700 Sopen10g007730 Sopen10g007770 Sopen10g007780 Sopen10g009100 Sopen10g009110 Sopen10g009180
Sopen10g009210 Sopen10g009900 Sopen10g010030 Sopen10g010310 Sopen10g010380 Sopen10g010500 Sopen10g011900 Sopen10g012670 Sopen10g013070 Sopen10g013450 Sopen10g013670 Sopen10g014310 Sopen10g015710 Sopen10g017220 Sopen10g017690 Sopen10g017840 Sopen10g018030 Sopen10g018960 Sopen10g018970 Sopen10g019280 Sopen10g019290 Sopen10g020100 Sopen10g020440 Sopen10g022180 Sopen10g022400
Sopen10g022520 Sopen10g023680 Sopen10g023790 Sopen10g023800 Sopen10g024950 Sopen10g025310 Sopen10g025380 Sopen10g025390 Sopen10g026080 Sopen10g027160 Sopen10g027320 Sopen10g027450 Sopen10g029500 Sopen10g029510 Sopen10g029990 Sopen10g030450 Sopen10g033210 Sopen10g033400 Sopen10g033730 Sopen10g034040 Sopen10g034850 Sopen10g035190 Sopen10g036030 Sopen11g001990 Sopen11g002040
Sopen11g002970 Sopen11g003050 Sopen11g003600 Sopen11g004990 Sopen11g005110 Sopen11g006000 Sopen11g006150 Sopen11g006300 Sopen11g007750 Sopen11g008840 Sopen11g010980 Sopen11g011370 Sopen11g012730 Sopen11g012810 Sopen11g016790 Sopen11g018010 Sopen11g018070 Sopen11g018260 Sopen11g018560 Sopen11g018570 Sopen11g019580 Sopen11g020170 Sopen11g020200 Sopen11g022040 Sopen11g023470
Sopen11g024640 Sopen11g025340 Sopen11g025620 Sopen11g027640 Sopen11g028300 Sopen11g030870 Sopen12g001140 Sopen12g002280 Sopen12g003180 Sopen12g003620 Sopen12g005780 Sopen12g006790 Sopen12g006920 Sopen12g006960 Sopen12g008360 Sopen12g008530 Sopen12g008590 Sopen12g011260 Sopen12g011910 Sopen12g012040 Sopen12g013390 Sopen12g013790 Sopen12g015010 Sopen12g016150 Sopen12g017690
Sopen12g017870 Sopen12g018910 Sopen12g021050 Sopen12g021530 Sopen12g021600 Sopen12g022110 Sopen12g022680 Sopen12g022760 Sopen12g023400 Sopen12g023510 Sopen12g023830 Sopen12g024140 Sopen12g025300 Sopen12g025890 Sopen12g027240 Sopen12g027320 Sopen12g027460 Sopen12g027630 Sopen12g029120 Sopen12g029420 Sopen12g032240 Sopen12g032350 Sopen12g032650
